Glycine, serine and threonine metabolism - Cellvibrio japonicus
KEGG pathway cja00260
Organism: Cellvibrio japonicus (Prokaryotes > Bacteria > other Gammaproteobacteria > Cellvibrio)
Derived from the reference map by orthology, which does not show that the pathway is active here.
Class: Metabolism > Amino acid metabolism

Serine is derived from 3-phospho-D-glycerate, an intermediate of glycolysis, and glycine is derived from serine. Threonine is an essential amino acid, which animals cannot synthesize. In bacteria and plants, threonine is derived from aspartate.

Threonine biosynthesis, aspartate => homoserine => threonine (module M00018, complete in this genome):
1) L-Aspartate => 4-Phospho-L-aspartate. ATP + L-Aspartate <=> ADP + 4-Phospho-L-aspartate (R00480, EC 2.7.2.4). Catalysed by aspartate kinase: lysC (CJA_1360).
2) 4-Phospho-L-aspartate => L-Aspartate 4-semialdehyde. L-Aspartate 4-semialdehyde + Orthophosphate + NADP+ <=> 4-Phospho-L-aspartate + NADPH + H+ (R02291, EC 1.2.1.11). Catalysed by aspartate-semialdehyde dehydrogenase: asd (CJA_1747).
3) L-Aspartate 4-semialdehyde <=> L-Homoserine. L-Homoserine + NAD+ <=> L-Aspartate 4-semialdehyde + NADH + H+ (R01773, EC 1.1.1.3). Catalysed by homoserine dehydrogenase: hom (CJA_1439). Alternatively: L-Homoserine + NADP+ <=> L-Aspartate 4-semialdehyde + NADPH + H+ (R01775, EC 1.1.1.3). Catalysed by homoserine dehydrogenase: hom.
4) L-Homoserine => O-Phospho-L-homoserine. ATP + L-Homoserine <=> ADP + O-Phospho-L-homoserine (R01771, EC 2.7.1.39). Catalysed by phosphoserine / homoserine phosphotransferase: CJA_2041.
5) O-Phospho-L-homoserine => L-Threonine. O-Phospho-L-homoserine + H2O <=> L-Threonine + Orthophosphate (R01466, EC 4.2.3.1). Catalysed by threonine synthase: thrC (CJA_1440).

Ectoine biosynthesis, aspartate => ectoine (module M00033, complete in this genome):
1) L-Aspartate => 4-Phospho-L-aspartate. Reaction R00480 (lysC), as in step 1 of module M00018.
2) 4-Phospho-L-aspartate => L-Aspartate 4-semialdehyde. Reaction R02291 (asd), as in step 2 of module M00018.
3) L-Aspartate 4-semialdehyde => L-2,4-Diaminobutanoate. L-Glutamate + L-Aspartate 4-semialdehyde <=> 2-Oxoglutarate + L-2,4-Diaminobutanoate (R06977, EC 2.6.1.76). Catalysed by diaminobutyrate-2-oxoglutarate transaminase: CJA_1875, ectB (CJA_3237).
4) L-2,4-Diaminobutanoate => N(gamma)-Acetyldiaminobutyrate. L-2,4-Diaminobutanoate + Acetyl-CoA <=> N(gamma)-Acetyldiaminobutyrate + CoA (R06978, EC 2.3.1.178). Catalysed by L-2,4-diaminobutyric acid acetyltransferase: CJA_3238.
5) N(gamma)-Acetyldiaminobutyrate => Ectoine. N(gamma)-Acetyldiaminobutyrate <=> H2O + Ectoine (R06979, EC 4.2.1.108). Catalysed by L-ectoine synthase: ectC (CJA_3236).

Serine biosynthesis, glycerate-3P => serine (module M00020, complete in this genome):
1) 3-Phospho-D-glycerate <=> 3-Phosphonooxypyruvate. 3-Phospho-D-glycerate + NAD+ <=> 3-Phosphonooxypyruvate + NADH + H+ (R01513, EC 1.1.1.95). Catalysed by D-3-phosphoglycerate dehydrogenase / 2-oxoglutarate reductase: CJA_0232, CJA_1072.
2) 3-Phosphonooxypyruvate <=> O-Phospho-L-serine. O-Phospho-L-serine + 2-Oxoglutarate <=> 3-Phosphonooxypyruvate + L-Glutamate (R04173, EC 2.6.1.52). Catalysed by phosphoserine aminotransferase: CJA_1071.
3) O-Phospho-L-serine => L-Serine. O-Phospho-L-serine + H2O <=> L-Serine + Orthophosphate (R00582, EC 3.1.3.3). Catalysed by phosphoserine phosphatase: CJA_2960; phosphoserine / homoserine phosphotransferase: CJA_2041.

Glycine cleavage system (module M00621, complete in this genome):
1) Glycine + Lipoylprotein <=> [Protein]-S8-aminomethyldihydrolipoyllysine + CO2 (R03425, EC 1.4.4.2). Catalysed by glycine cleavage system P protein (glycine dehydrogenase): gcvP (CJA_1061).
2) [Protein]-S8-aminomethyldihydrolipoyllysine + Tetrahydrofolate <=> Dihydrolipoylprotein + 5,10-Methylenetetrahydrofolate + Ammonia (R04125, EC 2.1.2.10). Catalysed by glycine cleavage system T protein (aminomethyltransferase): gcvT (CJA_0421).
3) Dihydrolipoylprotein => Lipoylprotein. Dihydrolipoylprotein + NAD+ <=> Lipoylprotein + NADH + H+ (R03815, EC 1.8.1.4). Catalysed by dihydrolipoyl dehydrogenase: CJA_1507, CJA_3573.
4) From the substrate of step 2: Glycine + Tetrahydrofolate => Ammonia + 5,10-Methylenetetrahydrofolate. Glycine + Tetrahydrofolate + NAD+ <=> 5,10-Methylenetetrahydrofolate + Ammonia + CO2 + NADH + H+ (R01221, EC 1.4.1.27). Catalysed by glycine cleavage system P protein (glycine dehydrogenase): gcvP; dihydrolipoyl dehydrogenase: CJA_1507, CJA_3573; glycine cleavage system T protein (aminomethyltransferase): gcvT; glycine cleavage system H protein: gcvH (CJA_0420).

Further reactions:
- Glycine <=> L-Serine. 5,10-Methylenetetrahydrofolate + Glycine + H2O <=> Tetrahydrofolate + L-Serine (R00945, EC 2.1.2.1). Catalysed by glycine hydroxymethyltransferase: glyA (CJA_2703).
- L-Serine => Pyruvate. L-Serine <=> Pyruvate + Ammonia (R00220, EC 4.3.1.19). Catalysed by threonine dehydratase: ilvA (CJA_0239).
- L-Threonine => 2-Oxobutanoate. L-Threonine <=> 2-Oxobutanoate + Ammonia (R00996, EC 4.3.1.19). Catalysed by threonine dehydratase: ilvA.
- L-Serine => Phosphatidylserine. CDP-diacylglycerol + L-Serine <=> CMP + Phosphatidylserine (R01800, EC 2.7.8.8). Catalysed by CDP-diacylglycerol---serine O-phosphatidyltransferase: pssA (CJA_0669).
- L-Serine => L-Tryptophan. L-Serine + Indoleglycerol phosphate <=> L-Tryptophan + D-Glyceraldehyde 3-phosphate + H2O (R02722, EC 4.2.1.20). Catalysed by tryptophan synthase alpha chain: trpA (CJA_1752); tryptophan synthase beta chain: trpB (CJA_1751).
- 2-Phospho-D-glycerate <=> 3-Phospho-D-glycerate (R01518, EC 5.4.2.12). Catalysed by 2,3-bisphosphoglycerate-independent phosphoglycerate mutase: gpmI (CJA_3553).

Compounds on the reference map, across all species:
CO2; Ammonia; Pyruvate; Glycine; Glyoxylate; L-Aspartate; L-Serine; L-Tryptophan; L-Cysteine; Tetrahydrofolate; 2-Oxobutanoate; Choline; 5,10-Methylenetetrahydrofolate; Hydroxypyruvate; L-Threonine; 3-Phospho-D-glycerate; Sarcosine; D-Glycerate; L-Homoserine; Creatine; 5-Aminolevulinate; L-Aspartate 4-semialdehyde; Methylglyoxal; Betaine aldehyde; Guanidinoacetate; 2-Phospho-D-glycerate; Betaine; D-Serine; 1,3-Diaminopropane; O-Phospho-L-serine; N,N-Dimethylglycine; O-Phospho-L-homoserine; [Protein]-S8-aminomethyldihydrolipoyllysine; Aminoacetone; Lipoylprotein; L-Cystathionine; Phosphatidylserine; Dihydrolipoylprotein; 4-Phospho-L-aspartate; (R)-1-Aminopropan-2-ol; 3-Phosphonooxypyruvate; L-2,4-Diaminobutanoate; L-2-Amino-3-oxobutanoic acid; L-Allothreonine; Ectoine; N(gamma)-Acetyldiaminobutyrate; 5-Hydroxyectoine; N(alpha)-Acetyl-L-2,4-diaminobutyrate

Modules complete in this genome:
- Serine biosynthesis, glycerate-3P => serine (M00020)
- Ectoine biosynthesis, aspartate => ectoine (M00033)
- Threonine biosynthesis, aspartate => homoserine => threonine (M00018)
- Glycine cleavage system (M00621)

Related pathways:
- Glycolysis / Gluconeogenesis; Citrate cycle (TCA cycle); Purine metabolism; Alanine, aspartate and glutamate metabolism; Cysteine and methionine metabolism; Valine, leucine and isoleucine biosynthesis; Lysine biosynthesis; Arginine and proline metabolism; Cyanoamino acid metabolism; D-Amino acid metabolism; Glycerophospholipid metabolism; Sphingolipid metabolism; Pyruvate metabolism; Glyoxylate and dicarboxylate metabolism; Propanoate metabolism; Methane metabolism; Porphyrin metabolism; Sulfur metabolism
